UDP-alpha-D-glucuronate biosynthesis in Larus smithsonianus

Class: Nucleotide-sugar biosynthesis. Proteins placed by automatic annotation (unreviewed entries).

Sub-pathway: UDP-alpha-D-glucuronate from UDP-alpha-D-glucose
Step 1 of 1: UDP-glucose 6-dehydrogenase (EC 1.1.1.22). Genes: Ugdh (LARSMI_R07676, A0A852G4F3)
  UDP-alpha-D-glucose + 2 NAD(+) + H2O = UDP-alpha-D-glucuronate + 2 NADH + 3 H(+) [RHEA:23596]
